Lipopolysaccharide Biosynthesis / Recycling in Sporomusa acidovorans Mol
Subsystem of EMBL GEMs Sporomusa acidovorans Mol, a genome-scale metabolic model of Sporomusa acidovorans Mol. It holds 56 reactions and 22 genes.
The model file names no subsystems; reactions are grouped by the subsystem or pathway that their identifiers have in BiGG, VMH, KEGG or MetaCyc, so a group may be only a fragment of its pathway.

1. 3-deoxy -D-manno-octulosonic -acid 8-phosphate synthase (KDOPS), EC 2.5.1.55
   D-Arabinose 5-phosphate + H2O + Phosphoenolpyruvate -> 3-Deoxy-D-manno-octulosonate 8-phosphate + Phosphate  (cytosol)
   Genes: WP_093793129.1

2. 3-deoxy-manno-octulosonate-8-phosphatase (KDOPP), EC 3.1.3.45
   H2O + 3-Deoxy-D-manno-octulosonate 8-phosphate -> 3-Deoxy-D-manno-2-octulosonate + Phosphate  (cytosol)
   Genes: WP_093793127.1

3. 3-deoxy-manno-octulosonate cytidylyltransferase (KDOCT2), EC 2.7.7.38
   CTP + 3-Deoxy-D-manno-2-octulosonate -> CMP-3-deoxy-D-manno-octulosonate + Diphosphate  (cytosol)
   Genes: WP_093793130.1

4. 3-deoxy-D-manno-octulosonic acid transferase (MOAT), EC 2.4.99.12
   CMP-3-deoxy-D-manno-octulosonate + 2,3,2'3'-Tetrakis(beta-hydroxymyristoyl)-D-glucosaminyl-1,6-beta-D-glucosamine 1,4'-bisphosphate -> CMP + H+ + KDO-lipid IV(A)  (cytosol)
   Genes: WP_093793131.1

5. 3-deoxy-D-manno-octulosonic acid transferase (MOAT2), EC 2.4.99.13
   CMP-3-deoxy-D-manno-octulosonate + KDO-lipid IV(A) -> CMP + H+ + KDO(2)-lipid IV(A)  (cytosol)
   Genes: WP_093793131.1

6. Endotoxin Synthesis (lauroyl transferase) (EDTXS1), EC 2.3.1.241
   Dodecanoyl-ACP (n-C12:0ACP) + KDO(2)-lipid IV(A) -> Acyl carrier protein + KDO(2)-lipid IV(A) with laurate  (cytosol)
   Genes: WP_093793138.1

7. UDP-N-acetylglucosamine acyltransferase (UAGAAT), EC 2.3.1.129
   (R)-3-Hydroxytetradecanoyl-[acyl-carrier protein] + UDP-N-acetyl-D-glucosamine <-> Acyl carrier protein + UDP-3-O-(3-hydroxytetradecanoyl)-N-acetylglucosamine  (cytosol)
   Genes: WP_093793135.1

8. UDP-2-N-acetylglucose-2,3-diamine acyltransferase (UAGAATN)
   (R)-3-Hydroxytetradecanoyl-[acyl-carrier protein] + UDP-2-N-acetylglucose-2,3-diamine <-> Acyl carrier protein + H+ + UDP-3-N-(3-hydroxytetradecanoyl)-2-N-acetylglucosediamine  (cytosol)
   Genes: WP_093793135.1

9. UDP-3-N-2-N-acetylglucosediamine deacetylase (UHGADAN)
   H2O + UDP-3-N-(3-hydroxytetradecanoyl)-2-N-acetylglucosediamine -> Acetate + UDP-3-N-(3-hydroxytetradecanoyl)-glucose-2,3-diamine  (cytosol)

10. UDP-3-N-(3-hydroxymyristoyl)glucosediamine 2-N-acyltransferase (U23GAATN)
   (R)-3-Hydroxytetradecanoyl-[acyl-carrier protein] + UDP-3-N-(3-hydroxytetradecanoyl)-glucose-2,3-diamine -> Acyl carrier protein + H+ + UDP-2,3-bis(3-hydroxytetradecanoyl)glucosediamine  (cytosol)
   Genes: WP_093793140.1

11. Lipid A disaccaride synthase (glucosediaminyl) (LPADSSN)
   2,3-Bis(3-hydroxytetradecanoyl)-beta-D-glucosediamine 1-phosphate + UDP-2,3-bis(3-hydroxytetradecanoyl)glucosediamine -> H+ + UDP + Lipid A Disaccharide (glucosediaminyl)  (cytosol)
   Genes: WP_093793133.1

12. Tetraacyldisaccharide 4'kinase (glucosediaminyl) (TDSKN)
   ATP + Lipid A Disaccharide (glucosediaminyl) -> ADP + H+ + 2,3,2'3'-Tetrakis(beta-hydroxymyristoyl)-D-glucosaminyl-1,6-beta-D-glucosediaminyl 1,4'-bisphosphate  (cytosol)
   Genes: WP_093793172.1

13. 3-deoxy-D-manno-octulosonic acid transferase (glucosediaminyl) (MOATN)
   CMP-3-deoxy-D-manno-octulosonate + 2,3,2'3'-Tetrakis(beta-hydroxymyristoyl)-D-glucosaminyl-1,6-beta-D-glucosediaminyl 1,4'-bisphosphate -> CMP + H+ + KDO-lipid IV(A) (glucosediaminyl)  (cytosol)
   Genes: WP_093793131.1

14. 3-deoxy-D-manno-octulosonic acid transferase (glucosediaminyl) (MOAT2N)
   CMP-3-deoxy-D-manno-octulosonate + KDO-lipid IV(A) (glucosediaminyl) -> CMP + H+ + KDO(2)-lipid IV(A) (glucosediaminyl)  (cytosol)
   Genes: WP_093793131.1

15. Endotoxin Synthesis (lauroyl transferase) (glucosediaminyl) (EDTXS1N)
   Dodecanoyl-ACP (n-C12:0ACP) + KDO(2)-lipid IV(A) (glucosediaminyl) -> Acyl carrier protein + KDO(2)-lipid IV(A) with laurate (glucosediaminyl)  (cytosol)
   Genes: WP_093793138.1

16. Endotoxin Synthesis (myristoyl transferase) (glucosediaminyl) (EDTXS2N)
   Myristoyl-ACP (n-C14:0ACP) + KDO(2)-lipid IV(A) with laurate (glucosediaminyl) -> Acyl carrier protein + KDO(2)-lipid (A) (glucosediaminyl)  (cytosol)

17. Heptosyltransferase I (LPS core synthesis) (glucosediaminyl) (HEPT1N)
   ADP-L-glycero-D-manno-heptose + KDO(2)-lipid (A) (glucosediaminyl) -> ADP + H+ + Heptosyl-kdo2-lipidA (glucosediaminyl)  (cytosol)
   Genes: WP_093793104.1

18. Heptosyltransferase II (LPS core synthesis) (glucosediaminyl) (HEPT2N)
   ADP-L-glycero-D-manno-heptose + Heptosyl-kdo2-lipidA (glucosediaminyl) -> ADP + H+ + Heptosyl-heptosyl-kdo2-lipidA (glucosediaminyl)  (cytosol)
   Genes: WP_093793104.1

19. Glucosyltransferase (LPS core synthesis) (glucosediamine) (glucosyl-(1->4Hep1)-heptosyl-(1->3)-heptosyl-(1->5)-kdo2-lipidA) (GLCTR4N)
   UDPglucose + Heptosyl-heptosyl-kdo2-lipidA (glucosediaminyl) -> H+ + UDP + Glucosyl-heptosyl-heptosyl-kdo2-lipidA (glucosediamine)  (cytosol)
   Genes: WP_093796624.1

20. Heptosyltransferase (LPS core synthesis) (glucosediamine) (heptosyl-(1->3Hep2)-glucosyl-(1->4Hep1)-heptosyl-(1->3)-heptosyl-(1->5)-kdo2-lipidA) (HEPT5N)
   ADP-L-glycero-D-manno-heptose + Glucosyl-heptosyl-heptosyl-kdo2-lipidA (glucosediamine) -> ADP + H+ + Heptosyl-glucosyl-heptosyl-heptosyl-kdo2-lipidA (glucosediamine)  (cytosol)

21. Geobacter metallireucens modelified lipid A transport via ABC system (periplasm) (GM2LIPAabcpp)
   ATP [cytosol] + H2O [cytosol] + Heptosyl-glucosyl-heptosyl-heptosyl-kdo2-lipidA (glucosediamine) [cytosol] -> ADP [cytosol] + H+ [cytosol] + Phosphate [cytosol] + Heptosyl-glucosyl-heptosyl-heptosyl-kdo2-lipidA (glucosediamine) [periplasm]
   Genes: WP_093793132.1

22. 4-amino-4-deoxy-L-arabinotransferase (LPS lipid A modification, periplasmic face of membrane)) (LA4NTGM2pp)
   Undecaprenyl phosphate-4-amino-4-deoxy-L-arabinose + Heptosyl-glucosyl-heptosyl-heptosyl-kdo2-lipidA (glucosediamine) -> Undecaprenyl phosphate + 4-Amino-4-deoxy-L-arabinose modified core oligosaccharide lipid A (G. metallireducens, variant 2)  (periplasm)
   Genes: WP_093796498.1

23. G. metallireducens core lipid A transport via ABC system (periplasm to extracellular) (GM2LIPAabctex)
   ATP [cytosol] + H2O [cytosol] + 4-Amino-4-deoxy-L-arabinose modified core oligosaccharide lipid A (G. metallireducens, variant 2) [periplasm] -> ADP [cytosol] + H+ [cytosol] + Phosphate [cytosol] + 4-Amino-4-deoxy-L-arabinose modified core oligosaccharide lipid A (G. metallireducens, variant 2) [extracellular space]

24. Undecaprenyl phosphate transport (cytoplasm to periplasm) (UDCPPtppi)
   Undecaprenyl phosphate [periplasm] -> Undecaprenyl phosphate [cytosol]

25. Galactosyltransferase LPS O antigen biosynthesis (OGLT)
   Undecaprenyl phosphate + UDPgalactose -> UMP + Undecaprenyl-diphosphate-galactose  (cytosol)

26. Rhamnosyl transferase LPS O antigen biosynthesis (ORLT)
   DTDP-L-rhamnose + Undecaprenyl-diphosphate-galactose -> DTDP + H+ + Undecaprenyl-diphosphate-galactose-rhamnose  (cytosol)

27. Mannosyl transferase LPS O antigen biosynthesis (OMLT)
   GDP-D-mannose + Undecaprenyl-diphosphate-galactose-rhamnose -> GDP + H+ + Undecaprenyl-diphosphate-galactose-rhamnose-mannose  (cytosol)

28. Abequosyl transferase LPS O antigen biosynthesis (OALT)
   Undecaprenyl-diphosphate-galactose-rhamnose-mannose + CDP-abequose -> CDP + H+ + Undecaprenyl diphosphate galactose-rhamnose-mannose-abequose  (cytosol)

29. UDP-N-2,N-3-di-(3-hydroxyacyl)glucosediamine pyrophosphatase (USHDN)
   H2O + UDP-2,3-bis(3-hydroxytetradecanoyl)glucosediamine -> 2 H+ + UMP + 2,3-Bis(3-hydroxytetradecanoyl)-beta-D-glucosediamine 1-phosphate  (cytosol)

30. UDP-3-O-acetylglucosamine deacetylase (UHGADA), EC 3.5.1.108
   H2O + UDP-3-O-(3-hydroxytetradecanoyl)-N-acetylglucosamine -> Acetate + UDP-3-O-(3-hydroxytetradecanoyl)-D-glucosamine  (cytosol)
   Genes: WP_093793136.1

31. UDP-3-O-(3-hydroxymyristoyl)glucosamine acyltransferase (U23GAAT), EC 2.3.1.191
   (R)-3-Hydroxytetradecanoyl-[acyl-carrier protein] + UDP-3-O-(3-hydroxytetradecanoyl)-D-glucosamine -> Acyl carrier protein + H+ + UDP-2,3-bis(3-hydroxytetradecanoyl)glucosamine  (cytosol)
   Genes: WP_093793140.1 or WP_093796329.1

32. Lipid A disaccaride synthase (LPADSS), EC 2.4.1.182
   2,3-Bis(3-hydroxytetradecanoyl)-beta-D-glucosaminyl 1-phosphate + UDP-2,3-bis(3-hydroxytetradecanoyl)glucosamine -> H+ + Lipid A Disaccharide + UDP  (cytosol)
   Genes: WP_093793133.1

33. Tetraacyldisaccharide 4'kinase (TDSK), EC 2.7.1.130
   ATP + Lipid A Disaccharide -> ADP + H+ + 2,3,2'3'-Tetrakis(beta-hydroxymyristoyl)-D-glucosaminyl-1,6-beta-D-glucosamine 1,4'-bisphosphate  (cytosol)
   Genes: WP_093793172.1

34. UDP-sugar hydrolase (USHD), EC 3.6.1.54
   H2O + UDP-2,3-bis(3-hydroxytetradecanoyl)glucosamine -> 2 H+ + 2,3-Bis(3-hydroxytetradecanoyl)-beta-D-glucosaminyl 1-phosphate + UMP  (cytosol)

35. Endotoxin Synthesis (myristoyl transferase) (EDTXS2), EC 2.3.1.243
   KDO(2)-lipid IV(A) with laurate + Myristoyl-ACP (n-C14:0ACP) -> Acyl carrier protein + KDO(2)-lipid (A)  (cytosol)

36. Heptosyltransferase I (LPS core synthesis) (HEPT1), EC 2.4
   ADP-L-glycero-D-manno-heptose + KDO(2)-lipid (A) -> ADP + H+ + Heptosyl-kdo2-lipidA  (cytosol)
   Genes: WP_093793104.1

37. Heptosyltransferase II (LPS core synthesis) (HEPT2), EC 2
   ADP-L-glycero-D-manno-heptose + Heptosyl-kdo2-lipidA -> ADP + H+ + Heptosyl-heptosyl-kdo2-lipidA  (cytosol)
   Genes: WP_093793104.1 or WP_093793111.1

38. Glucosyltransferase (LPS core synthesis) (glucosyl-(1->4Hep1)-heptosyl-(1->3)-heptosyl-(1->5)-kdo2-lipidA) (GLCTR4)
   Heptosyl-heptosyl-kdo2-lipidA + UDPglucose -> H+ + UDP + Glucosyl-heptosyl-heptosyl-kdo2-lipidA  (cytosol)
   Genes: WP_093796624.1

39. Heptosyltransferase (LPS core synthesis) (heptosyl-(1->3Hep2)-glucosyl-(1->4Hep1)-heptosyl-(1->3)-heptosyl-(1->5)-kdo2-lipidA) (HEPT5)
   ADP-L-glycero-D-manno-heptose + Glucosyl-heptosyl-heptosyl-kdo2-lipidA -> ADP + H+ + Heptosyl-glucosyl-heptosyl-heptosyl-kdo2-lipidA  (cytosol)

40. Geobacter metallireucens modelified lipid A transport via ABC system (periplasm) (GM1LIPAabcpp)
   ATP [cytosol] + H2O [cytosol] + Heptosyl-glucosyl-heptosyl-heptosyl-kdo2-lipidA [cytosol] -> ADP [cytosol] + H+ [cytosol] + Phosphate [cytosol] + Heptosyl-glucosyl-heptosyl-heptosyl-kdo2-lipidA [periplasm]
   Genes: WP_093793132.1

41. 4-amino-4-deoxy-L-arabinotransferase (LPS lipid A modification, periplasmic face of membrane)) (LA4NTGM1pp)
   Undecaprenyl phosphate-4-amino-4-deoxy-L-arabinose + Heptosyl-glucosyl-heptosyl-heptosyl-kdo2-lipidA -> Undecaprenyl phosphate + 4-Amino-4-deoxy-L-arabinose modified core oligosaccharide lipid A (G. metallireducens, variant 1)  (periplasm)
   Genes: WP_093796498.1

42. G. metallireducens core lipid A transport via ABC system (periplasm to extracellular) (GM1LIPAabctex)
   ATP [cytosol] + H2O [cytosol] + 4-Amino-4-deoxy-L-arabinose modified core oligosaccharide lipid A (G. metallireducens, variant 1) [periplasm] -> ADP [cytosol] + H+ [cytosol] + Phosphate [cytosol] + 4-Amino-4-deoxy-L-arabinose modified core oligosaccharide lipid A (G. metallireducens, variant 1) [extracellular space]

43. Lipid A transport via ABC system (periplasm) (LIPAabcpp)
   ATP [cytosol] + H2O [cytosol] + KDO(2)-lipid (A) [cytosol] -> ADP [cytosol] + H+ [cytosol] + Phosphate [cytosol] + KDO(2)-lipid (A) [periplasm]
   Genes: WP_093793132.1 or WP_093794007.1

44. Phosphoethanolamine transferase (c-C16:1) (PETNT161pp)
   KDO(2)-lipid (A) + Phosphatidylethanolamine (dihexadec-9enoyl, n-C16:1) -> 1,2-Diacyl-sn-glycerol (dihexadec-9-enoyl, n-C16:1) + Phosphoethanolamine KDO(2)-lipid (A)  (periplasm)

45. Phosphoethanolamine lipid A transport via vector (periplasm to extracellular) (ENLIPAtex)
   Phosphoethanolamine KDO(2)-lipid (A) [periplasm] -> Phosphoethanolamine KDO(2)-lipid (A) [extracellular space]

46. Phosphoethanolamine transferase (c-C16:1) (PETNT181pp)
   KDO(2)-lipid (A) + Phosphatidylethanolamine (dioctadec-11-enoyl, n-C18:1) -> 1,2-Diacyl-sn-glycerol (dioctadec-11-enoyl, n-C18:1) + Phosphoethanolamine KDO(2)-lipid (A)  (periplasm)

47. Sedoheptulose 7-phosphate isomerase (S7PI), EC 5.3.1.28
   Sedoheptulose 7-phosphate -> D-Glycero-D-manno-heptose 7-phosphate  (cytosol)
   Genes: WP_093791956.1

48. D-glycero-D-manno-heptose 7-phosphate kinase (GMHEPK)
   ATP + D-Glycero-D-manno-heptose 7-phosphate -> ADP + D-Glycero-D-manno-heptose 1,7-bisphosphate + H+  (cytosol)
   Genes: WP_093793113.1 or WP_093793114.1

49. D-glycero-D-manno-heptose 1,7-bisphosphate phosphatase (GMHEPPA)
   D-Glycero-D-manno-heptose 1,7-bisphosphate + H2O -> D-Glycero-D-manno-heptose 1-phosphate + Phosphate  (cytosol)

50. D-glycero-D-manno-hepose 1-phosphate adenyltransferase (GMHEPAT), EC 2.7.7.70
   ATP + D-Glycero-D-manno-heptose 1-phosphate + H+ -> ADP-D-glycero-D-manno-heptose + Diphosphate  (cytosol)
   Genes: WP_093793113.1 or WP_093793114.1

51. ADP-D-glycero-D-manno-heptose epimerase (AGMHE), EC 5.1.3.20
   ADP-D-glycero-D-manno-heptose -> ADP-L-glycero-D-manno-heptose  (cytosol)
   Genes: WP_093793091.1

52. UDP-N-acetylglucosamine 3-dehydrogenase, NAD-dependent (UACGAMDH)
   Nicotinamide adenine dinucleotide + UDP-N-acetyl-D-glucosamine <-> H+ + Nicotinamide adenine dinucleotide - reduced + UDP-2-acetamido-2-deoxy-alpha-D-ribo-hexopyranos-3-ulose  (cytosol)

53. UDP-2-acetamido-2-deoxy-alpha-D-ribo-hexopyranos-3-ulose 3-aminotransferase (UACGAMOAT)
   L-Glutamate + UDP-2-acetamido-2-deoxy-alpha-D-ribo-hexopyranos-3-ulose <-> 2-Oxoglutarate + UDP-2-N-acetylglucose-2,3-diamine  (cytosol)
   Genes: WP_093796325.1

54. UDP-4''-ketopentose:UDP-4-amino-4-deoxy-L-arabinose aminotransferase (UDPKAAT), EC 2.6.1.87
   L-Glutamate + UDP-4-keto-pyranose <-> 2-Oxoglutarate + Uridine 5''-diphospho-{beta}-4-deoxy-4-amino-L-arabinose  (cytosol)

55. UDP-glucuronate C-4'' decarboxylase (UDPGDC), EC 1.1.1.305
   Nicotinamide adenine dinucleotide + UDP-D-glucuronate -> CO2 + Nicotinamide adenine dinucleotide - reduced + UDP-4-keto-pyranose  (cytosol)

56. Transport (cytoplasm to periplasm) (ULA4Ntppi)
   Undecaprenyl phosphate-4-amino-4-deoxy-L-arabinose [cytosol] -> Undecaprenyl phosphate-4-amino-4-deoxy-L-arabinose [periplasm]

Genes: WP_093793091.1, WP_093793138.1, WP_093796624.1, WP_093793132.1, WP_093793113.1, WP_093793114.1, WP_093793104.1, WP_093793111.1, WP_093793130.1, WP_093793127.1, WP_093793129.1, WP_093796498.1, WP_093794007.1, WP_093793133.1, WP_093793131.1, WP_093791956.1, WP_093793172.1, WP_093793140.1, WP_093796329.1, WP_093796325.1, WP_093793135.1, WP_093793136.1